Organism: Nanohaloarchaea archaeon SG9, genome GCA_001761425.1 (Euryarchaeota); 2 of 13 orthologous groups of one pathway present.

- CAB4, Phosphopantetheine adenylyltransferase (COG1019; EC 2.7.7.3): AQV86_01060 (AOV94497.1, 317 aa)
  (R)-4'-phosphopantetheine + ATP + H(+) = 3'-dephospho-CoA + diphosphate
- CoaE, Dephospho-CoA kinase (COG0237; EC 2.7.1.24): AQV86_02650 (AOV94802.1, 179 aa)
  3'-dephospho-CoA + ATP = ADP + CoA + H(+)
Not found in this genome: PanB (COG0413), PanE (COG1893), PanD (COG0853), GadA (COG0076), PanC (COG0414), aPPS (COG1701), CoaA (COG1072), PanK (COG5146), PoK (COG1829), CoaBC (COG0452), CoaD (COG0669)

Pathway or system: Pantothenate/CoA biosynthesis.
